Urate degradation in Magnaporthiopsis poae ATCC 64411

Class: Purine metabolism. Proteins placed by automatic annotation (unreviewed entries).

Sub-pathway: (S)-allantoin from urate
Step 1 of 3: factor independent urate hydroxylase (EC 1.7.3.3). Genes: MAPG_08115 (A0A0C4E6H7)
  urate + O2 + H2O = 5-hydroxyisourate + H2O2 [RHEA:21368]
